Organism: Chenopodium quinoa
Source: MapMan bin assignment (PLAZA 5.0)

Genes assigned to this bin (2):
- LOC110739286 (wee1-like protein kinase)
- LOC110727838 (wee1-like protein kinase)

MapMan bin: Cell cycle organisation > cell cycle control > regulation > regulatory kinase (WEE1)
Identifier: 13.1.2.4
Parent bin: Cell cycle organisation > cell cycle control > regulation
